Organism: Glycine soja

Inferred computationally, by protein orthology, from the curated rice pathway; names of forms and residue numbers follow that pathway's proteins.

Steps:

Reaction 1: syn-copalyl diphosphate->stemar-13-ene
Inputs: syn-copalyl diphosphate
Outputs: stemar-13-ene
Takes place in: plastid stroma
Enzyme or catalyst: LOC114422065
Where:
  syn-copalyl diphosphate = 5alpha,9beta,10alpha-labda-8(20),13-dien-15-yl diphosphate

Members (1): LOC114422065

These steps make up the pathway: Oryzalexin S biosynthesis
Plant Reactome R-GSO-1119521; GO: diterpene phytoalexin biosynthetic process (GO:0051502)

Parent pathway: Secondary metabolism